One subsystem of cokagem C.okamuranus carotenoid curated, a genome-scale metabolic model of Cladosiphon okamuranus: 10 reactions and 28 genes.

1. glycerone-phosphate O-acyltransferase
   a long-chain acyl-CoA + glycerone phosphate => CoA + a 1-long-chain acyl-glycerone 3-phosphate  (cytosol)
   Genes: (g12649.t1) or (g7545.t1)

2. alkylglycerone-phosphate synthase
   a long-chain alcohol + a 1-long-chain acyl-glycerone 3-phosphate => a long-chain fatty acid + H+ + a 1-alkyl-glycerone 3-phosphate  (cytosol)
   Genes: g11406.t1

3. choline kinase
   choline + ATP => phosphocholine + H+ + ADP  (cytosol)
   Genes: (g14651.t1) or (g10472.t1)

4. choline-phosphate cytidylyltransferase
   CTP + H+ + phosphocholine => CDP-choline + diphosphate  (cytosol)
   Genes: g8026.t1

5. diacylglycerol cholinephosphotransferase
   CDP-choline + a 2-acyl-1-alkyl-sn-glycerol => H+ + CMP + a plasmanylcholine  (cytosol)
   Genes: (g13939.t1) or (g12099.t1)

6. ethanolamine kinase
   ethanolamine + ATP => H+ + O-phosphoethanolamine + ADP  (cytosol)
   Genes: (g7652.t1) or (g14651.t1) or (g10472.t1)

7. ethanolamine-phosphate cytidylyltransferase
   H+ + O-phosphoethanolamine + CTP => CDP-ethanolamine + diphosphate  (cytosol)
   Genes: g10367.t1

8. 2-acyl-1-alkyl-sn-glycerol ethanolaminephosphotransferase
   a 2-acyl-1-alkyl-sn-glycerol + CDP-ethanolamine => a plasmanylethalomine + CMP + H+  (cytosol)
   Genes: (g15178.t1) or (g13939.t1) or (g12099.t1)

9. 1-alkyl-sn-glycero-3-phosphate acyltransferase
   an acyl-CoA + a 1-alkyl-sn-glycerol 3-phosphate => a 2-acyl-1-alkyl-sn-glycerol 3-phosphate + CoA  (cytosol)
   Genes: (g11014.t1) or (g3947.t1) or (g8311.t1) or (g9242.t1) or (g9180.t1) or (g8946.t1) or (g17224.t1) or (g16585.t1) or (g3953.t2) or (g3953.t1)

10. phosphatidate phosphatase
   H2O + a 2-acyl-1-alkyl-sn-glycerol 3-phosphate => a 2-acyl-1-alkyl-sn-glycerol + phosphate  (cytosol)
   Genes: (g17542.t1) or (g12213.t2) or (g12213.t1) or (g4311.t1) or (g14424.t1) or (g13367.t1) or (g4313.t1)

Genes: g12649.t1, g7545.t1, g10367.t1, g8026.t1, g11406.t1, g14651.t1, g10472.t1, g7652.t1, g11014.t1, g3947.t1, g8311.t1, g9242.t1, g9180.t1, g8946.t1, g17224.t1, g16585.t1, g3953.t2, g3953.t1, g17542.t1, g12213.t2, g12213.t1, g4311.t1, g14424.t1, g13367.t1, g4313.t1, g15178.t1, g13939.t1, g12099.t1

Subsystem: plasmalogen biosynthesis I (aerobic)